# Phytohormone action > gibberellin > biosynthesis > gibberellin 20-oxidase

Organism: Lactuca sativa
Source: MapMan bin assignment (PLAZA 5.0)

Genes assigned to this bin (4):
- Lsat_1_v5_gn_4_37400
- Lsat_1_v5_gn_7_6160
- Lsat_1_v5_gn_8_7780
- Lsat_1_v5_gn_9_53021

Identifier: 11.6.1.5
Parent bin: Phytohormone action > gibberellin > biosynthesis
